A KEGG organism pathway
Organism: Marinobacter psychrophilus (Prokaryotes > Bacteria > other Gammaproteobacteria > Marinobacter)
Genes are placed on KEGG's reference pathway by orthology. The organism may not use every step.

## Reactions
* Benzyl alcohol => Benzaldehyde. Benzyl alcohol + NAD+ <=> Benzaldehyde + NADH + H+ (R01763, EC 1.1.1.90). Catalysed by aryl-alcohol dehydrogenase: ABA45_08405.
* 4-Methylcatechol => 3-Methyl-cis,cis-hexadienedioate. 4-Methylcatechol + Oxygen <=> 3-Methyl-cis,cis-hexadienedioate (R05299, EC 1.13.11.1). Catalysed by catechol 1,2-dioxygenase: ABA45_01235.
* 3-Methyl-cis,cis-hexadienedioate => 4-Methylmuconolactone. 4-Methylmuconolactone <=> 3-Methyl-cis,cis-hexadienedioate (R05300, EC 5.5.1.1). Catalysed by muconate cycloisomerase: ABA45_01225.
* 3-Methyl-cis,cis-hexadienedioate <=> 3-Methylmuconolactone (R09229, EC 5.5.1.1). Catalysed by muconate cycloisomerase: ABA45_01225.
* 3-Chloro-2-methyldienelactone => 3-Chloro-2-methylmaleylacetate. 3-Chloro-2-methyldienelactone + H2O <=> 3-Chloro-2-methylmaleylacetate (R09220, EC 3.1.1.45). Catalysed by carboxymethylenebutenolidase: ABA45_05715.
* 2-Chloro-5-methyl-cis-dienelactone => 2-Chloro-5-methylmaleylacetate. 2-Chloro-5-methyl-cis-dienelactone + H2O <=> 2-Chloro-5-methylmaleylacetate (R09222, EC 3.1.1.45). Catalysed by carboxymethylenebutenolidase: ABA45_05715.

The pathway described above: Toluene degradation - Marinobacter psychrophilus
KEGG pathway mpq00623
Class: Metabolism > Xenobiotics biodegradation and metabolism
